Pathway: Riboflavin metabolism - Streptococcus toyakuensis
KEGG pathway stoy00740
Organism: Streptococcus toyakuensis (Prokaryotes > Bacteria > Bacilli > Streptococcus)
Projected from a reference pathway through KEGG orthologs, so not all of it need apply to this organism.
Class: Metabolism > Metabolism of cofactors and vitamins

## Reactions
  5-Amino-6-(5'-phospho-D-ribitylamino)uracil => 5-Amino-6-(1-D-ribitylamino)uracil. 5-Amino-6-(5'-phospho-D-ribitylamino)uracil + H2O <=> 5-Amino-6-(1-D-ribitylamino)uracil + Orthophosphate (R07280, EC 3.1.3.104). Catalysed by 5-amino-6-(5-phospho-D-ribitylamino)uracil phosphatase: STYK_02340.
  Riboflavin => FMN. ATP + Riboflavin <=> ADP + FMN (R00549, EC 2.7.1.26). Catalysed by riboflavin kinase / FMN adenylyltransferase: ribF (STYK_12170).
  FMN => FAD. ATP + FMN <=> Diphosphate + FAD (R00161, EC 2.7.7.2). Catalysed by riboflavin kinase / FMN adenylyltransferase: ribF.
  Dimethylallyl diphosphate => Dimethylallyl phosphate. Dimethylallyl diphosphate + H2O <=> Dimethylallyl phosphate + Orthophosphate (R12896, EC 3.6.1.-). Catalysed by ADP-ribose diphosphatase: STYK_12820.
  Prenol => Dimethylallyl phosphate. Prenol + ATP <=> Dimethylallyl phosphate + ADP (R12897, EC 2.7.1.-). Catalysed by hydroxyethylthiazole kinase: thiM2 (STYK_13860), thiM1 (STYK_13930).
